autosomal dominant intellectual developmental disorder 31
Mus musculus, Rat Genome Database disease ontology annotations

An autosomal dominant intellectual developmental disorder that has material basis in an autosomal dominant mutation of the PURA gene on chromosome 5q31.3.

Identifier: DOID:0070061
Synonyms: autosomal dominant mental retardation 31; autosomal dominant non-syndromic intellectual disability 31; GLOBAL DEVELOPMENTAL DELAY-VISUAL ANOMALIES-PROGRESSIVE CEREBELLAR ATROPHY-TRUNCAL HYPOTONIA SYNDROME; MRD31; NEDRIHF; neurodevelopmental disorder with neonatal respiratory insufficiency, hypotonia, and feeding difficulties
Parent terms: is a autosomal dominant intellectual developmental disorder
Evidence codes: ISO sequence orthology

Genes annotated directly (1):
- Pura (purine rich element binding protein A): ISO from OMIM; ISO from ClinVar PMID:25439098
